Reactions with no subsystem in Mycobacterium genavense ATCC 51234
Subsystem of EMBL GEMs Mycobacterium genavense ATCC 51234, a genome-scale metabolic model of Mycobacterium genavense ATCC 51234. It holds 20 reactions and 12 genes.

1. Alcohol dehydrogenase (propanol), EC 1.1.1.202
   NAD+ + 1-Propanol <=> H+ + NADH + Propanal  (cytosol)
   Genes: WP_051465258.1

2. 3 hydroxyacyl CoA dehydratase  3 hydroxydodecanoyl CoA
   (S)-3-Hydroxydodecanoyl-CoA <=> H2O + Trans Dodec 2 enoyl CoA  (cytosol)
   Genes: WP_025736208.1 or WP_025737982.1

3. NAD(P)H-flavin oxidoreductase, EC 1.5.1.39
   Reduced FMN + NADP+ => FMN + H+ + NADPH  (cytosol)
   Genes: WP_025735582.1

4. Carboxylic acid dissociation
   H+ + Bicarbonate <=> Carbonic acid  (cytosol)

5. 2-hydroxyhepta-2,4-diene-1,7-dioate isomerase
   2-Hydroxyhepta-2-4-dienedioate <=> 2-Oxohept-3-ene-1,7-dioate  (cytosol)

6. Acetohydroxy acid isomeroreductase, EC 1.1.1.86
   (S)-2-Acetolactate + H+ + NADPH => (R)-2,3-Dihydroxy-3-methylbutanoate + NADP+  (cytosol)
   Genes: WP_025738308.1

7. 3-ketoacyl-CoA thiolase, EC 2.3.1.9
   3-Oxohexanoyl-CoA + CoA => Acetyl-CoA + Butanoyl-CoA  (cytosol)
   Genes: WP_025738401.1

8. 3-ketoacyl-CoA thiolase, EC 2.3.1.9
   3-Oxooctanoyl-CoA + CoA => Acetyl-CoA + Hexanoyl-CoA (n-C6:0CoA)  (cytosol)
   Genes: WP_025738401.1

9. 3-ketoacyl-CoA thiolase, EC 2.3.1.9
   3-Oxodecanoyl-CoA + CoA => Acetyl-CoA + Octanoyl-CoA (n-C8:0CoA)  (cytosol)
   Genes: WP_025738401.1

10. 3-ketoacyl-CoA thiolase, EC 2.3.1.9
   3-Oxododecanoyl-CoA + CoA => Acetyl-CoA + Decanoyl-CoA (n-C10:0CoA)  (cytosol)
   Genes: WP_025738401.1

11. 3-ketoacyl-CoA thiolase, EC 2.3.1.9
   3-Oxotetradecanoyl-CoA + CoA => Acetyl-CoA + Dodecanoyl-CoA (n-C12:0CoA)  (cytosol)
   Genes: WP_025738401.1

12. 3-ketoacyl-CoA thiolase, EC 2.3.1.9
   3-Oxohexadecanoyl-CoA + CoA => Acetyl-CoA + Tetradecanoyl-CoA (n-C14:0CoA)  (cytosol)
   Genes: WP_025738401.1

13. Nicotinate phosphoribosyltransferase
   Nicotinate D-ribonucleotide + Diphosphate <=> H+ + Nicotinate + 5-Phospho-alpha-D-ribose 1-diphosphate  (cytosol)
   Genes: WP_025735190.1

14. OP4ENH3, EC 4.2.1.80
   H2O + 2-Oxopent-4-enoate => 4-Hydroxy-2-oxopentanoate  (cytosol)
   Genes: WP_025736834.1

15. Phosphoglycerate kinase
   3-Phospho-D-glyceroyl phosphate + ADP <=> 3-Phospho-D-glycerate + ATP  (cytosol)

16. Phosphoglycerate mutase, EC 5.4.2.12
   3-Phospho-D-glycerate <=> D-Glycerate 2-phosphate  (cytosol)
   Genes: WP_025735074.1 or WP_025737830.1

17. PPGKr, EC 3.1.3.9
   D-Glucose 6-phosphate + H2O => D-Glucose + Phosphate  (cytosol)
   Genes: WP_025735506.1

18. SCYSSL
   2 Reduced glutathione + S-Sulfo-L-cysteine <=> L-Cysteine + Oxidized glutathione + H+ + Sulfite  (cytosol)

19. Cysteine lyase (nadph)
   L-Cysteine + H+ + NADPH => L-Alanine + Hydrogen sulfide + NADP+  (cytosol)
   Genes: WP_025736377.1

20. Biomass reaction
   0.000215957 10-Formyltetrahydrofolate + 0.497466 L-Alanine + 0.000215957 S-Adenosyl-L-methionine + 0.286451 L-Arginine + 0.233442 L-Asparagine + 0.233442 L-Aspartate + 52.4155 ATP + 0.00504062 Calcium + 0.00504062 Chloride + 0.000557809 CoA + 9.68419e-05 Co2+ + 0.129292 CTP + 0.000686609 Cu2+ + 0.0886878 L-Cysteine + 0.0253397 DATP + 0.0261638 DCTP + 0.0261638 DGTP + 0.0253397 DTTP + 0.000215957 FAD + 0.00650293 Fe2+ + 0.00756142 Fe3+ + 0.254849 L-Glutamine + 0.254849 L-Glutamate + 0.59329 Glycine + 0.208303 GTP + 47.0666 H2O + 0.0917461 L-Histidine + 0.281354 L-Isoleucine + 0.189029 Potassium + 0.436303 L-Leucine + 0.332324 L-Lysine + 0.148832 L-Methionine + 0.00840103 Magnesium + 0.000215957 5,10-Methylenetetrahydrofolate + 0.000669178 Mn2+ + 9.68419e-05 Menaquinol 8 + 0.00177318 NAD+ + 0.000432883 NADP+ + 0.179414 L-Phenylalanine + 0.214074 L-Proline + 0.000215957 Pyridoxal 5'-phosphate + 0.000215957 Riboflavin + 0.208977 L-Serine + 0.004201 Sulfate + 0.000215957 5,6,7,8-Tetrahydrofolate + 0.000215957 Thiamine diphosphate + 0.245675 L-Threonine + 0.0550478 L-Tryptophan + 0.133541 L-Tyrosine + 0.0968419 Undecaprenyl-diphospho-N-acetylmuramoyl-(N-acetylglucosamine)-L-ala-D-glu-meso-2,6-diaminopimeloyl-D-ala-D-ala + 0.139553 UTP + 0.409798 L-Valine + 0.000330231 Zinc => 52.2462 ADP + 52.2462 H+ + 52.242 Phosphate + 0.749462 Diphosphate  (cytosol)